O-Antigen repeat unit biosynthesis - Gordonia alkanivorans
KEGG pathway gav00542
Organism: Gordonia alkanivorans (Prokaryotes > Bacteria > Actinomycetota > Gordonia)
Derived from the reference map by orthology, which does not show that the pathway is active here.
Class: Metabolism > Glycan biosynthesis and metabolism

O-antigen is a repetitive glycan polymer synthesized as the most variable part in the lipopolysaccharide (LPS) biosynthesis (map00541). Structural diversity of O-antigen repeat units results from genetic diversity as summarized here for completely sequenced Escherichia coli genomes, many of which are for pathogenic strains.

Genes
* C5O27_18385: undecaprenyl/decaprenyl-phosphate alpha-N-acetylglucosaminyl 1-phosphate transferase [K02851; EC 2.7.8.33, 2.7.8.35]
